# Amino sugar and nucleotide sugar metabolism - Micrococcus lylae
KEGG pathway mly00520
Organism: Micrococcus lylae (Prokaryotes > Bacteria > Actinomycetota > Micrococcus)
Genes are placed on KEGG's reference pathway by orthology. The organism may not use every step.
Only part of this genome's gene assignments is listed here.
Class: Metabolism > Glycan biosynthesis and metabolism

UDP-MurNAc biosynthesis, Fru-6P => UDP-MurNAc (module M00995, complete in this genome):
Step 1: D-Fructose 6-phosphate => D-Glucosamine 6-phosphate. L-Glutamine + D-Fructose 6-phosphate <=> L-Glutamate + D-Glucosamine 6-phosphate (R00768, EC 2.6.1.16). Catalysed by glutamine---fructose-6-phosphate transaminase (isomerizing): glmS (CJ228_005980).
Step 2: D-Glucosamine 6-phosphate <=> alpha-D-Glucosamine 1-phosphate. alpha-D-Glucosamine 1-phosphate <=> D-Glucosamine 6-phosphate (R02060, EC 5.4.2.10). Catalysed by phosphoglucosamine mutase: glmM (CJ228_006005).
Step 3: alpha-D-Glucosamine 1-phosphate => N-Acetyl-alpha-D-glucosamine 1-phosphate. Acetyl-CoA + alpha-D-Glucosamine 1-phosphate <=> CoA + N-Acetyl-alpha-D-glucosamine 1-phosphate (R05332, EC 2.3.1.157). Catalysed by bifunctional UDP-N-acetylglucosamine pyrophosphorylase / glucosamine-1-phosphate N-acetyltransferase: glmU (CJ228_000550).
Step 4: N-Acetyl-alpha-D-glucosamine 1-phosphate => UDP-N-acetyl-alpha-D-glucosamine. UTP + N-Acetyl-alpha-D-glucosamine 1-phosphate <=> Diphosphate + UDP-N-acetyl-alpha-D-glucosamine (R00416, EC 2.7.7.23). Catalysed by bifunctional UDP-N-acetylglucosamine pyrophosphorylase / glucosamine-1-phosphate N-acetyltransferase: glmU.
Step 5: UDP-N-acetyl-alpha-D-glucosamine => UDP-N-acetyl-3-(1-carboxyvinyl)-D-glucosamine. Phosphoenolpyruvate + UDP-N-acetyl-alpha-D-glucosamine <=> UDP-N-acetyl-3-(1-carboxyvinyl)-D-glucosamine + Orthophosphate (R00660, EC 2.5.1.7). Catalysed by UDP-N-acetylglucosamine 1-carboxyvinyltransferase: murA (CJ228_002310).
Step 6: UDP-N-acetyl-3-(1-carboxyvinyl)-D-glucosamine => UDP-N-acetylmuramate. UDP-N-acetylmuramate + NAD+ <=> UDP-N-acetyl-3-(1-carboxyvinyl)-D-glucosamine + NADH + H+ (R03191, EC 1.3.1.98). Catalysed by UDP-N-acetylmuramate dehydrogenase: CJ228_006370. Alternatively: UDP-N-acetylmuramate + NADP+ <=> UDP-N-acetyl-3-(1-carboxyvinyl)-D-glucosamine + NADPH + H+ (R03192, EC 1.3.1.98). Catalysed by UDP-N-acetylmuramate dehydrogenase: CJ228_006370.

UDP-Glc biosynthesis, Glc => UDP-Glc (module M00549, complete in this genome):
Step 1: alpha-D-Glucose => alpha-D-Glucose 6-phosphate. Polyphosphate + alpha-D-Glucose <=> Polyphosphate + alpha-D-Glucose 6-phosphate (R02189, EC 2.7.1.63). Catalysed by polyphosphate glucokinase: CJ228_004525.
Step 2: alpha-D-Glucose 6-phosphate <=> D-Glucose 1-phosphate. D-Glucose 1-phosphate <=> alpha-D-Glucose 6-phosphate (R00959, EC 5.4.2.2). Catalysed by phosphoglucomutase: pgm (CJ228_009795).
Step 3: D-Glucose 1-phosphate <=> UDP-glucose. UTP + D-Glucose 1-phosphate <=> Diphosphate + UDP-glucose (R00289, EC 2.7.7.9). Catalysed by UTP--glucose-1-phosphate uridylyltransferase: galU (CJ228_002365).

GDP-Man biosynthesis, Fru-6P => GDP-Man (module M01000, complete in this genome):
Step 1: D-Fructose 6-phosphate <=> D-Mannose 6-phosphate. D-Mannose 6-phosphate <=> D-Fructose 6-phosphate (R00772, EC 5.3.1.8). Catalysed by mannose-6-phosphate isomerase: manA (CJ228_000420).
Step 2: D-Mannose 6-phosphate <=> D-Mannose 1-phosphate (R01818, EC 5.4.2.8). Catalysed by phosphomannomutase: CJ228_000620, CJ228_011100.
Step 3: D-Mannose 1-phosphate <=> GDP-mannose. GTP + D-Mannose 1-phosphate <=> Diphosphate + GDP-mannose (R00885, EC 2.7.7.13). Catalysed by mannose-1-phosphate guanylyltransferase: CJ228_000245.

Further reactions:
UDP-glucose => UDP-glucuronate. UDP-glucose + H2O + 2 NAD+ <=> UDP-glucuronate + 2 NADH + 2 H+ (R00286, EC 1.1.1.22). Catalysed by UDPglucose 6-dehydrogenase: CJ228_005970.
UDP-glucose <=> UDP-alpha-D-galactose (R00291, EC 5.1.3.2). Catalysed by UDP-glucose 4-epimerase: galE (CJ228_002410), galE (CJ228_005675), galE (CJ228_005975).
UDP-N-acetyl-alpha-D-glucosamine <=> UDP-N-acetyl-D-mannosamine (R00420, EC 5.1.3.14). Catalysed by UDP-N-acetylglucosamine 2-epimerase (non-hydrolysing): wecB (CJ228_002430).
N-Acetyl-D-glucosamine 6-phosphate => D-Glucosamine 6-phosphate. N-Acetyl-D-glucosamine 6-phosphate + H2O <=> D-Glucosamine 6-phosphate + Acetate (R02059, EC 3.5.1.25). Catalysed by N-acetylglucosamine-6-phosphate deacetylase: CJ228_002200.
alpha-D-Glucose 6-phosphate <=> beta-D-Fructose 6-phosphate (R02740, EC 5.3.1.9). Catalysed by glucose-6-phosphate isomerase: CJ228_003435.
alpha-D-Glucose 6-phosphate <=> D-Fructose 6-phosphate (R13199, EC 5.3.1.9). Catalysed by glucose-6-phosphate isomerase: CJ228_003435.
D-Glucose 1-phosphate <=> ADP-glucose. ATP + D-Glucose 1-phosphate <=> Diphosphate + ADP-glucose (R00948, EC 2.7.7.27). Catalysed by glucose-1-phosphate adenylyltransferase: glgC (CJ228_003565), CJ228_011010.
D-Fructose => D-Fructose 6-phosphate. ATP + D-Fructose <=> ADP + D-Fructose 6-phosphate (R00760, EC 2.7.1.4). Catalysed by fructokinase: CJ228_009760.

Modules complete in this genome:
UDP-Glc biosynthesis, Glc => UDP-Glc (M00549)
UDP-GlcNAc biosynthesis, prokaryotes, Fru-6P => UDP-GlcNAc (M00909)
UDP-MurNAc biosynthesis, Fru-6P => UDP-MurNAc (M00995)
GDP-Man biosynthesis, Fru-6P => GDP-Man (M01000)
